Organism: Falsochrobactrum ovis. Proteins placed by automatic annotation (unreviewed entries).

Sub-pathway: chorismate from D-erythrose 4-phosphate and phosphoenolpyruvate
Step 2 of 7: 3-dehydroquinate synthase (EC 4.2.3.4). Genes: aroB (C7374_101114, A0A364JYY7)
  7-phospho-2-dehydro-3-deoxy-D-arabino-heptonate = 3-dehydroquinate + phosphate [RHEA:21968]
Step 3 of 7: 3-dehydroquinate dehydratase (EC 4.2.1.10). Genes: aroQ (C7374_106108, A0A364JV43)
  3-dehydroquinate = 3-dehydroshikimate + H2O [RHEA:21096]
Step 4 of 7: shikimate dehydrogenase (NADP(+)) (EC 1.1.1.25). Genes: aroE (C7374_101151, A0A364JYL5)
  shikimate + NADP(+) = 3-dehydroshikimate + NADPH + H(+) [RHEA:17737]
Step 5 of 7: shikimate kinase (EC 2.7.1.71). Genes: aroK (C7374_101115, A0A364JYJ1)
  shikimate + ATP = 3-phosphoshikimate + ADP + H(+) [RHEA:13121]
Step 6 of 7: 3-phosphoshikimate 1-carboxyvinyltransferase (EC 2.5.1.19). Genes: aroA (C7374_101279, A0A364JZ32)
  3-phosphoshikimate + phosphoenolpyruvate = 5-O-(1-carboxyvinyl)-3-phosphoshikimate + phosphate [RHEA:21256]
Step 7 of 7: chorismate synthase (EC 4.2.3.5). Genes: aroC (C7374_101580, A0A364JZU9)
  5-O-(1-carboxyvinyl)-3-phosphoshikimate = chorismate + phosphate [RHEA:21020]

Pathway: chorismate biosynthesis (metabolic intermediate biosynthesis) in Falsochrobactrum ovis.
